Glutathione metabolism in Neisseria sicca ATCC 29256

Class: Sulfur metabolism. Proteins placed by automatic annotation (unreviewed entries).

Member: glutathione gamma-glutamate hydrolase (EC 3.4.19.13); gamma-glutamyltransferase (EC 2.3.2.2). Genes: ggt (NEISICOT_00408, C6M1M3)
  glutathione + H2O = L-cysteinylglycine + L-glutamate [RHEA:28807]
  an S-substituted glutathione + H2O = an S-substituted L-cysteinylglycine + L-glutamate [RHEA:59468]
  an N-terminal (5-L-glutamyl)-[peptide] + an alpha-amino acid = 5-L-glutamyl amino acid + an N-terminal L-alpha-aminoacyl-[peptide] [RHEA:23904]
